A KEGG organism pathway
Organism: Stenotrophomonas pavanii (Prokaryotes > Bacteria > other Gammaproteobacteria > Stenotrophomonas)
Derived from the reference map by orthology, which does not show that the pathway is active here.
Only part of this genome's gene assignments is listed here.

Reaction sequence 1 (genes listed for only part of it):
1) Palmitoyl-CoA => trans-Hexadec-2-enoyl-CoA. Reaction R01279.
2) trans-Hexadec-2-enoyl-CoA <=> (S)-3-Hydroxyhexadecanoyl-CoA. (S)-3-Hydroxyhexadecanoyl-CoA <=> trans-Hexadec-2-enoyl-CoA + H2O (R04738, EC 4.2.1.17). Catalysed by 3-hydroxyacyl-CoA dehydrogenase / enoyl-CoA hydratase / 3-hydroxybutyryl-CoA epimerase: STNY_R31550.
3) (S)-3-Hydroxyhexadecanoyl-CoA <=> 3-Oxopalmitoyl-CoA. (S)-3-Hydroxyhexadecanoyl-CoA + NAD+ <=> 3-Oxopalmitoyl-CoA + NADH + H+ (R04737, EC 1.1.1.35). Catalysed by 3-hydroxyacyl-CoA dehydrogenase / enoyl-CoA hydratase / 3-hydroxybutyryl-CoA epimerase: STNY_R31550.
4) 3-Oxopalmitoyl-CoA <=> Tetradecanoyl-CoA + Acetyl-CoA. Reaction R03991.
5) Tetradecanoyl-CoA => trans-Tetradec-2-enoyl-CoA. Reaction R03990.
6) trans-Tetradec-2-enoyl-CoA <=> (S)-3-Hydroxytetradecanoyl-CoA. (S)-3-Hydroxytetradecanoyl-CoA <=> trans-Tetradec-2-enoyl-CoA + H2O (R04740, EC 4.2.1.17). Catalysed by 3-hydroxyacyl-CoA dehydrogenase / enoyl-CoA hydratase / 3-hydroxybutyryl-CoA epimerase: STNY_R31550.
7) (S)-3-Hydroxytetradecanoyl-CoA <=> 3-Oxotetradecanoyl-CoA. (S)-3-Hydroxytetradecanoyl-CoA + NAD+ <=> 3-Oxotetradecanoyl-CoA + NADH (R04739, EC 1.1.1.35). Catalysed by 3-hydroxyacyl-CoA dehydrogenase / enoyl-CoA hydratase / 3-hydroxybutyryl-CoA epimerase: STNY_R31550.
8) 3-Oxotetradecanoyl-CoA <=> Lauroyl-CoA + Acetyl-CoA. Reaction R03858.
9) Lauroyl-CoA => 2-trans-Dodecenoyl-CoA. Reaction R03857.
10) 2-trans-Dodecenoyl-CoA <=> (S)-3-Hydroxydodecanoyl-CoA. (S)-3-Hydroxydodecanoyl-CoA <=> 2-trans-Dodecenoyl-CoA + H2O (R04170, EC 4.2.1.17). Catalysed by 3-hydroxyacyl-CoA dehydrogenase / enoyl-CoA hydratase / 3-hydroxybutyryl-CoA epimerase: STNY_R31550.
11) (S)-3-Hydroxydodecanoyl-CoA <=> 3-Oxododecanoyl-CoA. (S)-3-Hydroxydodecanoyl-CoA + NAD+ <=> 3-Oxododecanoyl-CoA + NADH + H+ (R04741, EC 1.1.1.35). Catalysed by 3-hydroxyacyl-CoA dehydrogenase / enoyl-CoA hydratase / 3-hydroxybutyryl-CoA epimerase: STNY_R31550.
12) 3-Oxododecanoyl-CoA <=> Decanoyl-CoA + Acetyl-CoA. Reaction R04742.
13) Decanoyl-CoA => trans-Dec-2-enoyl-CoA. Reaction R04754.
14) trans-Dec-2-enoyl-CoA <=> (S)-Hydroxydecanoyl-CoA. (S)-Hydroxydecanoyl-CoA <=> trans-Dec-2-enoyl-CoA + H2O (R04744, EC 4.2.1.17). Catalysed by 3-hydroxyacyl-CoA dehydrogenase / enoyl-CoA hydratase / 3-hydroxybutyryl-CoA epimerase: STNY_R31550.
15) (S)-Hydroxydecanoyl-CoA <=> 3-Oxodecanoyl-CoA. Reaction R04743.
16) 3-Oxodecanoyl-CoA <=> Octanoyl-CoA + Acetyl-CoA. Reaction R03778.
17) Octanoyl-CoA => trans-Oct-2-enoyl-CoA. Reaction R03777.
18) trans-Oct-2-enoyl-CoA <=> (S)-3-Hydroxyoctanoyl-CoA. (S)-3-Hydroxyoctanoyl-CoA <=> trans-Oct-2-enoyl-CoA + H2O (R04746, EC 4.2.1.17). Catalysed by 3-hydroxyacyl-CoA dehydrogenase / enoyl-CoA hydratase / 3-hydroxybutyryl-CoA epimerase: STNY_R31550.
19) (S)-3-Hydroxyoctanoyl-CoA <=> 3-Oxooctanoyl-CoA. (S)-3-Hydroxyoctanoyl-CoA + NAD+ <=> 3-Oxooctanoyl-CoA + NADH + H+ (R04745, EC 1.1.1.35). Catalysed by 3-hydroxyacyl-CoA dehydrogenase / enoyl-CoA hydratase / 3-hydroxybutyryl-CoA epimerase: STNY_R31550.
20) 3-Oxooctanoyl-CoA <=> Hexanoyl-CoA + Acetyl-CoA. Reaction R04747.
21) Hexanoyl-CoA => trans-Hex-2-enoyl-CoA. Reaction R04751.
22) trans-Hex-2-enoyl-CoA <=> (S)-Hydroxyhexanoyl-CoA. (S)-Hydroxyhexanoyl-CoA <=> trans-Hex-2-enoyl-CoA + H2O (R04749, EC 4.2.1.17). Catalysed by 3-hydroxyacyl-CoA dehydrogenase / enoyl-CoA hydratase / 3-hydroxybutyryl-CoA epimerase: STNY_R31550.
23) (S)-Hydroxyhexanoyl-CoA <=> 3-Oxohexanoyl-CoA. (S)-Hydroxyhexanoyl-CoA + NAD+ <=> 3-Oxohexanoyl-CoA + NADH + H+ (R04748, EC 1.1.1.35). Catalysed by 3-hydroxyacyl-CoA dehydrogenase / enoyl-CoA hydratase / 3-hydroxybutyryl-CoA epimerase: STNY_R31550.
24) 3-Oxohexanoyl-CoA <=> Butanoyl-CoA + Acetyl-CoA. Acetyl-CoA + Butanoyl-CoA <=> CoA + 3-Oxohexanoyl-CoA (R01177, EC 2.3.1.9). Catalysed by acetyl-CoA C-acetyltransferase: STNY_R01390, STNY_R31280.
25) Butanoyl-CoA => Crotonoyl-CoA. Reaction R01175.
26) Crotonoyl-CoA <=> (S)-3-Hydroxybutanoyl-CoA. (S)-3-Hydroxybutanoyl-CoA <=> Crotonoyl-CoA + H2O (R03026, EC 4.2.1.17). Catalysed by 3-hydroxyacyl-CoA dehydrogenase / enoyl-CoA hydratase / 3-hydroxybutyryl-CoA epimerase: STNY_R31550.
27) (S)-3-Hydroxybutanoyl-CoA <=> Acetoacetyl-CoA. (S)-3-Hydroxybutanoyl-CoA + NAD+ <=> Acetoacetyl-CoA + NADH + H+ (R01975, EC 1.1.1.35). Catalysed by 3-hydroxyacyl-CoA dehydrogenase / enoyl-CoA hydratase / 3-hydroxybutyryl-CoA epimerase: STNY_R31550.
28) Acetoacetyl-CoA <=> Acetyl-CoA. 2 Acetyl-CoA <=> CoA + Acetoacetyl-CoA (R00238, EC 2.3.1.9). Catalysed by acetyl-CoA C-acetyltransferase: STNY_R01390, STNY_R31280.

Further reactions:
- Hexadecanoic acid <=> Palmitoyl-CoA. ATP + Hexadecanoic acid + CoA <=> AMP + Palmitoyl-CoA + Diphosphate (R01280, EC 6.2.1.3). Catalysed by long-chain-fatty-acid---CoA ligase: STNY_R19300.
- (S)-3-Hydroxybutanoyl-CoA <=> (R)-3-Hydroxybutanoyl-CoA (R03276, EC 5.1.2.3). Catalysed by 3-hydroxyacyl-CoA dehydrogenase / enoyl-CoA hydratase / 3-hydroxybutyryl-CoA epimerase: STNY_R31550.
- Primary alcohol <=> Aldehyde. Primary alcohol + NAD+ <=> Aldehyde + NADH + H+ (R00623, EC 1.1.1.1). Catalysed by S-(hydroxymethyl)glutathione dehydrogenase / alcohol dehydrogenase: STNY_R35980; alcohol dehydrogenase, propanol-preferring: adhP (STNY_R00290).

Name of this pathway: Fatty acid degradation - Stenotrophomonas pavanii
KEGG pathway spaq00071
Class: Metabolism > Lipid metabolism

Modules complete in this genome:
- beta-Oxidation, acyl-CoA synthesis (M00086)
- beta-Oxidation (M00087)
